L-tryptophan degradation via kynurenine pathway in Niastella yeongjuensis

Class: Amino-acid degradation. Proteins placed by automatic annotation (unreviewed entries).

Sub-pathway: L-kynurenine from L-tryptophan
Step 1 of 2: tryptophan 2,3-dioxygenase (EC 1.13.11.11). Genes: kynA (A4H97_03600, A0A1V9EXS7)
  L-tryptophan + O2 = N-formyl-L-kynurenine [RHEA:24536]
